One subsystem of EMBL GEMs Tenacibaculum ovolyticum DSM 18103, a genome-scale metabolic model of Tenacibaculum ovolyticum DSM 18103: 3 reactions and 1 gene.
The model file names no subsystems; reactions are grouped by the subsystem or pathway that their identifiers have in BiGG, VMH, KEGG or MetaCyc, so a group may be only a fragment of its pathway.

reaction | equation | compartment | EC | gene rule | PMID
Mevalonate kinase  atp | ATP + R Mevalonate => ADP + H+ + R 5 Phosphomevalonate | cytosol | 2.7.1.36 | - | -
Phosphomevalonate kinase | ATP + R 5 Phosphomevalonate => ADP + R 5 Diphosphomevalonate | cytosol | 2.7.4.2 | - | -
Diphosphomevalonate decarboxylase | ATP + R 5 Diphosphomevalonate => ADP + CO2 + Isopentenyl diphosphate + Phosphate | cytosol | 4.1.1.33 | WP_028890174.1 | -

Subsystem: Sterol Biosynthesis